One subsystem of Gut microbiome atlas model msp_1785, a genome-scale metabolic model of Haemophilus quentini (metagenomic species pangenome msp_1785): 3 reactions.
The model file names no subsystems; reactions are grouped by the subsystem or pathway that their identifiers have in BiGG, VMH, KEGG or MetaCyc, so a group may be only a fragment of its pathway.

1. Acetoacetyl-CoA hydrolase, EC 3.1.2.11
   H2O + Acetoacetyl-CoA -> CoA + H+ + Acetoacetate  (cytosol)

2. rxn02768, EC 4.2.1.-
   H2O + Glutaconyl-1-CoA <-> 2-Hydroxyglutaryl-CoA  (cytosol)

3. (E)-Glutaconate CoA-transferase, EC 2.8.3.12
   Acetyl-CoA + 2-Hydroxyglutarate <-> Acetate + 2-Hydroxyglutaryl-CoA  (cytosol)

Subsystem: Butanoate metabolism